Alanine, aspartate and glutamate metabolism - Microbacterium jiangjiandongii
KEGG pathway mji00250
Organism: Microbacterium jiangjiandongii (Prokaryotes > Bacteria > Actinomycetota > Microbacterium)
Derived from the reference map by orthology, which does not show that the pathway is active here.
Only part of this genome's gene assignments is listed here.
Class: Metabolism > Amino acid metabolism

## GABA (gamma-Aminobutyrate) shunt (module M00027, partly present)
(1) L-Glutamate => 4-Aminobutanoate. L-Glutamate <=> 4-Aminobutanoate + CO2 (R00261, EC 4.1.1.15). Catalysed by glutamate decarboxylase: QNO14_04030.
(2) 4-Aminobutanoate <=> Succinate semialdehyde. 4-Aminobutanoate + 2-Oxoglutarate <=> Succinate semialdehyde + L-Glutamate (R01648, EC 2.6.1.19). Catalysed by 4-aminobutyrate aminotransferase / (S)-3-amino-2-methylpropionate transaminase / 5-aminovalerate transaminase: gabT (QNO14_11655).
(3) Succinate semialdehyde => Succinate. Reaction R00713 or R00714.

## Further reactions
  L-Glutamate <=> Ammonia + 2-Oxoglutarate. L-Glutamate + NADP+ + H2O <=> 2-Oxoglutarate + Ammonia + NADPH + H+ (R00248, EC 1.4.1.13, 1.4.1.4). Catalysed by glutamate dehydrogenase (NADP+): gdhA (QNO14_09285); glutamate synthase (NADPH) large chain: gltB (QNO14_06090).
  L-Glutamine + 2-Oxoglutarate => L-Glutamate. 2 L-Glutamate + NADP+ <=> L-Glutamine + 2-Oxoglutarate + NADPH + H+ (R00114, EC 1.4.1.13). Catalysed by glutamate synthase (NADPH) large chain: gltB.
  L-Glutamate => L-Glutamine. ATP + L-Glutamate + Ammonia <=> ADP + Orthophosphate + L-Glutamine (R00253, EC 6.3.1.2). Catalysed by glutamine synthetase: glnA (QNO14_06625), glnA (QNO14_06920).
  L-Glutamine => Ammonia + L-Glutamate. L-Glutamine + H2O <=> L-Glutamate + Ammonia (R00256, EC 3.5.1.2, 6.3.5.5). Catalysed by carbamoyl-phosphate synthase large subunit: carB (QNO14_06195); carbamoyl-phosphate synthase small subunit: carA (QNO14_06200); phosphoribosylformylglycinamidine synthase subunit PurQ / glutaminase: purQ (QNO14_00415).
  L-Glutamine => Carbamoyl phosphate. 2 ATP + L-Glutamine + HCO3- + H2O <=> 2 ADP + Orthophosphate + L-Glutamate + Carbamoyl phosphate (R00575, EC 6.3.5.5). Catalysed by carbamoyl-phosphate synthase large subunit: carB; carbamoyl-phosphate synthase small subunit: carA.
  L-Glutamine => D-Glucosamine 6-phosphate. L-Glutamine + D-Fructose 6-phosphate <=> L-Glutamate + D-Glucosamine 6-phosphate (R00768, EC 2.6.1.16). Catalysed by glutamine---fructose-6-phosphate transaminase (isomerizing): glmS (QNO14_02400).
  L-Glutamine => 5-Phosphoribosylamine. 5-Phosphoribosylamine + Diphosphate + L-Glutamate <=> L-Glutamine + 5-Phospho-alpha-D-ribose 1-diphosphate + H2O (R01072, EC 2.4.2.14). Catalysed by amidophosphoribosyltransferase: purF (QNO14_00505).
  L-Alanine <=> Pyruvate. L-Alanine + 2-Oxoglutarate <=> Pyruvate + L-Glutamate (R00258, EC 2.6.1.2). Catalysed by alanine-synthesizing transaminase: QNO14_03485.
  Pyruvate => L-Alanine. L-Alanine + NAD+ + H2O <=> Pyruvate + Ammonia + NADH + H+ (R00396, EC 1.4.1.1). Catalysed by alanine dehydrogenase: ald (QNO14_03980).
  L-Aspartate => Oxaloacetate. L-Aspartate + H2O + Oxygen <=> Oxaloacetate + Ammonia + Hydrogen peroxide (R00357, EC 1.4.3.16). Catalysed by L-aspartate oxidase: nadB (QNO14_08835).
  L-Aspartate => N6-(1,2-Dicarboxyethyl)-AMP. GTP + IMP + L-Aspartate <=> GDP + Orthophosphate + N6-(1,2-Dicarboxyethyl)-AMP (R01135, EC 6.3.4.4). Catalysed by adenylosuccinate synthase: QNO14_00260.
  N6-(1,2-Dicarboxyethyl)-AMP => Fumarate. N6-(1,2-Dicarboxyethyl)-AMP <=> Fumarate + AMP (R01083, EC 4.3.2.2). Catalysed by adenylosuccinate lyase: purB (QNO14_15030).
  L-Aspartate => N-(L-Arginino)succinate. ATP + L-Citrulline + L-Aspartate <=> AMP + Diphosphate + N-(L-Arginino)succinate (R01954, EC 6.3.4.5). Catalysed by argininosuccinate synthase: argG (QNO14_00235).
  N-(L-Arginino)succinate => Fumarate. N-(L-Arginino)succinate <=> Fumarate + L-Arginine (R01086, EC 4.3.2.1). Catalysed by argininosuccinate lyase: argH (QNO14_04635).
